# Methane metabolism - Acinetobacter calcoaceticus
KEGG pathway acal00680
Organism: Acinetobacter calcoaceticus (Prokaryotes > Bacteria > other Gammaproteobacteria > Acinetobacter)
The steps and any description are KEGG's general ones. This genome's genes are matched to them by orthology.
Class: Metabolism > Energy metabolism

Serine biosynthesis, glycerate-3P => serine (module M00020, complete in this genome):
1. 3-Phospho-D-glycerate => 3-Phosphonooxypyruvate. 3-Phospho-D-glycerate + NAD+ <=> 3-Phosphonooxypyruvate + NADH + H+ (R01513, EC 1.1.1.95). Catalysed by D-3-phosphoglycerate dehydrogenase / 2-oxoglutarate reductase: BUM88_17765.
2. 3-Phosphonooxypyruvate => O-Phospho-L-serine. O-Phospho-L-serine + 2-Oxoglutarate <=> 3-Phosphonooxypyruvate + L-Glutamate (R04173, EC 2.6.1.52). Catalysed by phosphoserine aminotransferase: BUM88_15080.
3. O-Phospho-L-serine => L-Serine. O-Phospho-L-serine + H2O <=> L-Serine + Orthophosphate (R00582, EC 3.1.3.3). Catalysed by phosphoserine phosphatase: BUM88_19125; phosphoserine / homoserine phosphotransferase: BUM88_15985.

Formaldehyde assimilation, xylulose monophosphate pathway (module M00344, partly present):
1. Formaldehyde => Glycerone. Reaction R01440. No gene is listed for this step.
2. Glycerone => Glycerone phosphate. Reaction R01011. No gene is listed for this step.
3. Glycerone phosphate <=> D-Fructose 1,6-bisphosphate. D-Fructose 1,6-bisphosphate <=> Glycerone phosphate + D-Glyceraldehyde 3-phosphate (R01068, EC 4.1.2.13). Catalysed by fructose-bisphosphate aldolase, class II: BUM88_08535.
4. D-Fructose 1,6-bisphosphate => D-Fructose 6-phosphate. D-Fructose 1,6-bisphosphate + H2O <=> D-Fructose 6-phosphate + Orthophosphate (R00762, EC 3.1.3.11). Catalysed by fructose-1,6-bisphosphatase I: BUM88_14975.

Further reactions:
  Glycine => L-Serine. 5,10-Methylenetetrahydrofolate + Glycine + H2O <=> Tetrahydrofolate + L-Serine (R00945, EC 2.1.2.1). Catalysed by glycine hydroxymethyltransferase: glyA (BUM88_13210).
  2-Phospho-D-glycerate <=> Phosphoenolpyruvate. 2-Phospho-D-glycerate <=> Phosphoenolpyruvate + H2O (R00658, EC 4.2.1.11). Catalysed by enolase 1/2/3: BUM88_10875.
  Phosphoenolpyruvate => Oxaloacetate. Orthophosphate + Oxaloacetate <=> H2O + Phosphoenolpyruvate + CO2 (R00345, EC 4.1.1.31). Catalysed by phosphoenolpyruvate carboxylase: BUM88_19440.
  Oxaloacetate => (S)-Malate. (S)-Malate + NAD+ <=> Oxaloacetate + NADH + H+ (R00342, EC 1.1.1.37). Catalysed by malate dehydrogenase: BUM88_17095.
  Acetate <=> Acetyl phosphate. ATP + Acetate <=> ADP + Acetyl phosphate (R00315, EC 2.7.2.1). Catalysed by acetate kinase: BUM88_02380.
  Acetyl phosphate <=> Acetyl-CoA. Acetyl-CoA + Orthophosphate <=> CoA + Acetyl phosphate (R00230, EC 2.3.1.8). Catalysed by phosphate acetyltransferase: BUM88_02375.
  Acetate <=> Acetyl-CoA. ATP + Acetate + CoA <=> AMP + Diphosphate + Acetyl-CoA (R00235, EC 6.2.1.1). Catalysed by acetyl-CoA synthetase: BUM88_18720, BUM88_00495.
  (2R)-3-Sulfolactate => 3-Sulfopyruvate. (2R)-3-Sulfolactate + NAD+ <=> 3-Sulfopyruvate + NADH + H+ (R07136, EC 1.1.1.37). Catalysed by malate dehydrogenase: BUM88_17095.
  L-Serine => 5,10-Methylenetetrahydromethanopterin. L-Serine + 5,6,7,8-Tetrahydromethanopterin <=> 5,10-Methylenetetrahydromethanopterin + Glycine + H2O (R09099, EC 2.1.2.1). Catalysed by glycine hydroxymethyltransferase: glyA.
  2-Phospho-D-glycerate <=> 3-Phospho-D-glycerate (R01518, EC 5.4.2.12). Catalysed by 2,3-bisphosphoglycerate-independent phosphoglycerate mutase: BUM88_01070.
  Pyruvate => Phosphoenolpyruvate. ATP + Pyruvate + H2O <=> AMP + Phosphoenolpyruvate + Orthophosphate (R00199, EC 2.7.9.2). Catalysed by pyruvate, water dikinase: BUM88_12305.
  S-(Hydroxymethyl)glutathione => S-Formylglutathione. S-(Hydroxymethyl)glutathione + NAD+ <=> S-Formylglutathione + NADH + H+ (R06983, EC 1.1.1.284). Catalysed by S-(hydroxymethyl)glutathione dehydrogenase / alcohol dehydrogenase: BUM88_09675.
  S-Formylglutathione => Formate. S-Formylglutathione + H2O <=> Formate + Glutathione (R00527, EC 3.1.2.12). Catalysed by S-formylglutathione hydrolase: BUM88_03200.

Modules complete in this genome:
  Serine biosynthesis, glycerate-3P => serine (M00020)
